EMBL GEMs Corynebacterium lactis RW2 5: genome-scale metabolic model of Corynebacterium lactis RW2 5
Built automatically with CarveMe from the RefSeq genome (Machado et al. 2018, PMID 30192979).

The model has 1148 reactions, 857 metabolites and 585 genes. Metabolites by compartment: cytosol 642, extracellular space 118, periplasm 97.
The model file names no subsystems; reactions are grouped by the subsystem or pathway that their identifiers have in BiGG, VMH, KEGG or MetaCyc, so a group may be only a fragment of its pathway.

Subsystems (reactions, genes):
- Exchange and demand reactions: 121, 0
- Cofactor and Prosthetic Group Biosynthesis: 105, 86
- Transport, Inner Membrane: 83, 35
- Glycerophospholipid metabolism: 70, 12
- Nucleotide Salvage Pathway: 69, 38
- Transport: 66, 51
- Cell Envelope Biosynthesis: 59, 34
- Alternate Carbon Metabolism: 44, 35
- Transport, extracellular: 40, 25
- Membrane Lipid Metabolism: 37, 12
- Transport, Outer Membrane Porin: 27, 0
- Arginine and proline metabolism: 22, 15
- Inorganic Ion Transport and Metabolism: 22, 10
- Purine and Pyrimidine Biosynthesis: 21, 23
- Glycolysis / Gluconeogenesis: 21, 31
- Tyrosine, Tryptophan, and Phenylalanine Metabolism: 19, 17
- Oxidative Phosphorylation: 16, 22
- Reactions with no subsystem: 16, 8
- Valine, leucine, and isoleucine metabolism: 14, 13
- Cysteine Metabolism: 12, 11
- Methionine Metabolism: 12, 12
- Threonine and Lysine Metabolism: 12, 14
- Fatty Acid Metabolism: 12, 5
- Folate Metabolism: 12, 8
- Citric Acid Cycle: 10, 10
- Histidine metabolism: 10, 12
- Membrane Metabolism: 10, 0
- Pentose phosphate pathway: 10, 8
- Pyruvate metabolism: 9, 7
- Glycine and Serine Metabolism: 8, 8
- Anaplerotic Reactions: 8, 8
- Redox Metabolism: 7, 8
- Transport, Outer Membrane: 6, 0
- Alanine and Aspartate Metabolism: 6, 7
- Lysine metabolism: 6, 3
- Sterol Biosynthesis: 6, 3
- 4 hydroxyphenylacetate catabolism: 5, 3
- Aromatic Compounds Degradation, B Ketoadipate pathway: 5, 2
- Sulfur metabolism: 4, 3
- Polyprenyl Metabolism: 4, 1
- Fatty acid activation: 4, 6
- Tyrosine metabolism: 3, 2
- Fatty Acid Degradation: 3, 7
- TCA cycle: 3, 3
- Methylglyoxal Metabolism: 3, 3
- Galactose metabolism: 3, 1
- Glutamate metabolism: 3, 4
- Lipids: 2, 1
- Vitamins and Cofactor Biosynthesis: 2, 2
- Butanoate metabolism: 2, 2
- Nucleotide Metabolism: 2, 2
- Carbohydrates and related molecules: 2, 1
- Glycine, serine and threonine metabolism: 2, 2
- Other Amino Acid Metabolism: 2, 1
- Glycerolipid metabolism: 2, 2
- Riboflavin metabolism: 2, 2
- Central Metabolism: 2, 5
- Glyoxylate and dicarboxylate metabolism: 2, 2
- Glyoxylate Metabolism: 2, 0
- Nitrogen metabolism: 2, 2
- Glutathione metabolism: 2, 3
- Starch and sucrose metabolism: 2, 2
- Sugar Metabolism: 2, 2
- Biomass and maintenance functions: 2, 3
- Amino Acid Metabolism: 2, 4
- Gluconeogenesis: 2, 1
- Respiration: 2, 1
- Cofactor Metabolism: 2, 2
- Aromatic Compound degradation: 2, 1
- Urea cycle and metabolism of amino groups: 1, 1
- Aminosugars metabolism: 1, 1
- Carbohydrate Metabolism: 1, 1
- Propanoate metabolism: 1, 1
- Thiamine metabolism: 1, 1
- IMP Biosynthesis: 1, 3
- Murein Recycling: 1, 1
- Ubiquinone Biosynthesis: 1, 1
- Starch metabolism: 1, 1
- beta-Alanine metabolism: 1, 0
- Alternate Carbon and Nitrogen source, Amines and Polyamines Metabolism: 1, 1
- Pyrimidine metabolism: 1, 1
- Folate biosynthesis: 1, 0
- UTP/CTP de novo Synthesis: 1, 1
- Fatty acid synthesis: 1, 0
- Putative Transporters: 1, 1
- Glycogen Metabolism: 1, 1
- Calvin cycle/Pentose phosphate pathway: 1, 0
- Glycine, serine, alanine, and threonine metabolism: 1, 1
- Citrate cycle (TCA cycle): 1, 1
- Channel-type facilitator: 1, 4
- Fructose and mannose metabolism: 1, 1
- Inositol phosphate metabolism: 1, 1
- 1 2 Propanediol Catabolism: 1, 1
- Inositol Metabolism: 1, 1
- Wood Ljungadhl Pathway: 1, 0
- Nicotinate and nicotinamide metabolism: 1, 1
- Purine metabolism: 1, 1
- Other: 1, 0
- NAD Metabolism: 1, 0
- Nitrite metabolism: 1, 1
- CoA Biosynthesis: 1, 1
- Nucleotides: 1, 2
- Oxidoreduction of electron transfer metabolites: 1, 1
- Cofactor and Prosthetic Group Metabolism: 1, 3
- Tryptophan metabolism: 1, 1

Biomass reaction Biomass reaction: 0.000215957 10-Formyltetrahydrofolate + 0.497466 L-Alanine + 0.000215957 S-Adenosyl-L-methionine + 0.286451 L-Arginine + 0.233442 L-Asparagine + 0.233442 L-Aspartate + 52.4155 ATP + 0.00504062 Calcium + 0.00504062 Chloride + 0.000557809 Coenzyme A + 9.68419e-05 Co2+ + 0.129292 CTP + 0.000686609 Cu2+ + 0.0886878 L-Cysteine + 0.0253397 DATP + 0.0261638 DCTP + 0.0261638 DGTP + 0.0253397 DTTP + 0.000215957 Flavin adenine dinucleotide oxidized + 0.00650293 Fe2+ + 0.00756142 Fe3+ + 0.254849 L-Glutamine + 0.254849 L-Glutamate + 0.59329 Glycine + 0.208303 GTP + 47.0666 H2O + 0.0917461 L-Histidine + 0.281354 L-Isoleucine + 0.189029 Potassium + 0.436303 L-Leucine + 0.332324 L-Lysine + 0.148832 L-Methionine + 0.00840103 Magnesium + 0.000215957 5,10-Methylenetetrahydrofolate + 0.000669178 Mn2+ + 9.68419e-05 Menaquinol 8 + 0.00177318 Nicotinamide adenine dinucleotide + 0.000432883 Nicotinamide adenine dinucleotide phosphate + 0.179414 L-Phenylalanine + 0.214074 L-Proline + 0.000215957 Pyridoxal 5'-phosphate + 0.000215957 Riboflavin + 0.208977 L-Serine + 0.004201 Sulfate + 0.000215957 5,6,7,8-Tetrahydrofolate + 0.000215957 Thiamine diphosphate + 0.245675 L-Threonine + 0.0550478 L-Tryptophan + 0.133541 L-Tyrosine + 0.0968419 Undecaprenyl-diphospho-N-acetylmuramoyl-(N-acetylglucosamine)-L-ala-D-glu-meso-2,6-diaminopimeloyl-D-ala-D-ala + 0.139553 UTP + 0.409798 L-Valine + 0.000330231 Zinc => 52.2462 ADP + 52.2462 H+ + 52.242 Phosphate + 0.749462 Diphosphate